Fructose and mannose metabolism - Babesia bovis
KEGG pathway bbo00051
Organism: Babesia bovis (Eukaryotes > Protists > Alveolates > Apicomplexans)
Projected from a reference pathway through KEGG orthologs, so not all of it need apply to this organism.
Class: Metabolism > Carbohydrate metabolism

GDP-Man biosynthesis, Man => GDP-Man (module M01015, complete in this genome)
Step 1: D-Mannose => D-Mannose 6-phosphate. ATP + D-Mannose <=> ADP + D-Mannose 6-phosphate (R01326, EC 2.7.1.1). Catalysed by hexokinase: BBOV_I000860.
Step 2: D-Mannose 6-phosphate <=> D-Mannose 1-phosphate (R01818, EC 5.4.2.8). Catalysed by phosphomannomutase: BBOV_IV009850.
Step 3: D-Mannose 1-phosphate => GDP-mannose. GTP + D-Mannose 1-phosphate <=> Diphosphate + GDP-mannose (R00885, EC 2.7.7.13). Catalysed by mannose-1-phosphate guanylyltransferase: BBOV_II006730.

Further reactions
* D-Fructose 6-phosphate <=> D-Mannose 6-phosphate. D-Mannose 6-phosphate <=> D-Fructose 6-phosphate (R00772, EC 5.3.1.8). Catalysed by mannose-6-phosphate isomerase: BBOV_III009640.
* D-Fructose => D-Fructose 6-phosphate. ATP + D-Fructose <=> ADP + D-Fructose 6-phosphate (R00760, EC 2.7.1.1). Catalysed by hexokinase: BBOV_I000860.
* D-Fructose 6-phosphate => D-Fructose 1,6-bisphosphate. ATP + D-Fructose 6-phosphate <=> ADP + D-Fructose 1,6-bisphosphate (R00756, EC 2.7.1.11). Catalysed by 6-phosphofructokinase: BBOV_II006170.
* D-Fructose 1,6-bisphosphate <=> D-Glyceraldehyde 3-phosphate. D-Fructose 1,6-bisphosphate <=> Glycerone phosphate + D-Glyceraldehyde 3-phosphate (R01068, EC 4.1.2.13). Catalysed by fructose-bisphosphate aldolase, class I: BBOV_IV000790.
* D-Glyceraldehyde 3-phosphate <=> Glycerone phosphate (R01015, EC 5.3.1.1). Catalysed by triosephosphate isomerase (TIM): BBOV_II001220.
* D-Fructose 1-phosphate <=> Glycerone phosphate + D-Glyceraldehyde (R02568, EC 4.1.2.13). Catalysed by fructose-bisphosphate aldolase, class I: BBOV_IV000790.

Modules complete in this genome
* GDP-Man biosynthesis, Man => GDP-Man (M01015)
* GDP-Man biosynthesis, Fru-6P => GDP-Man (M01000)
